A KEGG organism pathway
Organism: Edaphobacter paludis (Prokaryotes > Bacteria > Acidobacteriota > Edaphobacter)
Genes are placed on KEGG's reference pathway by orthology. The organism may not use every step.
Only part of this genome's gene assignments is listed here.

Genes:
- pnp (P4G45_05430): polyribonucleotide nucleotidyltransferase [K00962; EC 2.7.7.8]
- ruvC (P4G45_10775): crossover junction endodeoxyribonuclease RuvC [K01159; EC 3.1.21.10]
- dnaB (P4G45_16585): replicative DNA helicase [K02314; EC 5.6.2.3]
- dnaG (P4G45_16050): DNA primase [K02316; EC 2.7.7.101]
- dnaE (P4G45_07670): DNA polymerase III subunit alpha [K02337; EC 2.7.7.7]
- dnaN (P4G45_00020): DNA polymerase III subunit beta [K02338; EC 2.7.7.7]
- holA (P4G45_04785): DNA polymerase III subunit delta [K02340; EC 2.7.7.7]
- dnaX (P4G45_10680): DNA polymerase III subunit gamma/tau [K02343; EC 2.7.7.7]
- ruvB (P4G45_15935): holliday junction DNA helicase RuvB [K03551; EC 5.6.2.4]
- recA (P4G45_13140): recombination protein RecA [K03553]
- recO (P4G45_04545): DNA repair protein RecO (recombination protein O) [K03584]
- recN (P4G45_07355): DNA repair protein RecN (Recombination protein N) [K03631]
- recG (P4G45_02535): ATP-dependent DNA helicase RecG [K03655; EC 5.6.2.4]
- P4G45_15800: UvrD-helicase domain-containing protein [K03657; EC 5.6.2.4]
- recJ (P4G45_11350): single-stranded-DNA-specific exonuclease [K07462; EC 3.1.-.-]

Name of this pathway: Homologous recombination - Edaphobacter paludis
KEGG pathway epl03440
Class: Genetic Information Processing > Replication and repair

Homologous recombination (HR) is essential for the accurate repair of DNA double-strand breaks (DSBs), potentially lethal lesions. HR takes place in the late S-G2 phase of the cell cycle and involves the generation of a single-stranded region of DNA, followed by strand invasion, formation of a Holliday junction, DNA synthesis using the intact strand as a template, branch migration and resolution. It is investigated that RecA/Rad51 family proteins play a central role. The breast cancer susceptibility protein Brca2 and the RecQ helicase BLM (Bloom syndrome mutated) are tumor suppressors that maintain genome integrity, at least in part, through HR.
